L-isoleucine biosynthesis in Wenjunlia vitaminophila

Class: Amino-acid biosynthesis. Proteins placed by automatic annotation (unreviewed entries).

Sub-pathway: 2-oxobutanoate from pyruvate
Step 1 of 3: (R)-citramalate synthase (EC 2.3.3.21). Genes: AQ490_20455 (A0A0T6LTN7)
  pyruvate + acetyl-CoA + H2O = (3R)-citramalate + CoA + H(+) [RHEA:19045]

Sub-pathway: L-isoleucine from 2-oxobutanoate
Step 1 of 4: acetolactate synthase (EC 2.2.1.6). Genes: AQ490_20490 (A0A0T6LTD7), AQ490_20485 (A0A0T6LUG5)
  2 pyruvate + H(+) = (2S)-2-acetolactate + CO2 [RHEA:25249]
Step 2 of 4: ketol-acid reductoisomerase (NADP(+)) (EC 1.1.1.86); ketol-acid reductoisomerase [NAD(P)(+)] (EC 1.1.1.383). Genes: ilvC (AQ490_20480, A0A0T6LTL8)
  (2R)-2,3-dihydroxy-3-methylbutanoate + NADP(+) = (2S)-2-acetolactate + NADPH + H(+) [RHEA:22068]
  (2R,3R)-2,3-dihydroxy-3-methylpentanoate + NADP(+) = (S)-2-ethyl-2-hydroxy-3-oxobutanoate + NADPH + H(+) [RHEA:13493]
Step 3 of 4: dihydroxy-acid dehydratase (EC 4.2.1.9). Genes: ilvD (AQ490_13450, A0A0T6LYV4)
  (2R)-2,3-dihydroxy-3-methylbutanoate = 3-methyl-2-oxobutanoate + H2O [RHEA:24809]
  (2R,3R)-2,3-dihydroxy-3-methylpentanoate = (S)-3-methyl-2-oxopentanoate + H2O [RHEA:27694]
Step 4 of 4: branched-chain-amino-acid transaminase (EC 2.6.1.42). Genes: AQ490_20460 (A0A0T6LTU3)
  L-isoleucine + 2-oxoglutarate = (S)-3-methyl-2-oxopentanoate + L-glutamate [RHEA:24801]
  L-leucine + 2-oxoglutarate = 4-methyl-2-oxopentanoate + L-glutamate [RHEA:18321]
  L-valine + 2-oxoglutarate = 3-methyl-2-oxobutanoate + L-glutamate [RHEA:24813]
